Organism: Dethiosulfatarculus sandiegensis. Proteins placed by automatic annotation (unreviewed entries).

Other members. Genes: acpP (X474_24150, A0A0D2IZC6)

Pathway: KDO(2)-lipid A biosynthesis (glycolipid biosynthesis) in Dethiosulfatarculus sandiegensis.
